D-alanine biosynthesis in Deinococcus maricopensis DSM 21211

Class: Amino-acid biosynthesis. Proteins placed by automatic annotation (unreviewed entries).

Sub-pathway: D-alanine from L-alanine
Step 1 of 1: alanine racemase (EC 5.1.1.1). Genes: Deima_2192 (E8U9U3)
  L-alanine = D-alanine [RHEA:20249]
